AGORA2 Selenomonas sp F0473: Lysine metabolism
Organism: Selenomonas sp F0473
4 reactions and 4 genes.

1. diaminopimelate epimerase (DAPE), EC 5.1.1.7
   LL-2,6-Diaminoheptanedioate <-> meso-2,6-Diaminoheptanedioate  (cytosol)
   Genes: HMPREF9161_RS08115
   MetaNetX MNXR1432

2. diaminopimelate decarboxylase (DAPDC), EC 4.1.1.20
   meso-2,6-Diaminoheptanedioate + H+ -> CO2 + L-lysine  (cytosol)
   Genes: HMPREF9161_RS04890
   MetaNetX MNXR1430

3. lysine decarboxylase (LYSDC), EC 4.1.1.18
   H+ + L-lysine -> 1,5-Diaminopentane + CO2  (cytosol)
   Genes: HMPREF9161_RS01190 or HMPREF9161_RS03940
   MetaNetX MNXR3346

4. L-2-Amino-6-oxopimelate conversion to 2,3,4,5-Tetrahydrodipicolinate (spontaneous) (L2A6ODs)
   L-2-Amino-6-oxopimelate -> H2O + H+ + 2,3,4,5-Tetrahydrodipicolinate  (cytosol)
   MetaNetX MNXR15641

Genes: HMPREF9161_RS04890, HMPREF9161_RS08115, HMPREF9161_RS01190, HMPREF9161_RS03940